Lipid metabolism > fatty acid biosynthesis > acetyl-CoA carboxylation > polymeric acetyl-CoA carboxylase complex > BC-BCCP-BADC subcomplex > biotin carboxylase subunit (BC)
Coffea canephora, MapMan bin assignment (PLAZA 5.0)

Identifier: 5.1.3.2.3.1
Parent bin: Lipid metabolism > fatty acid biosynthesis > acetyl-CoA carboxylation > polymeric acetyl-CoA carboxylase complex > BC-BCCP-BADC subcomplex

Genes assigned to this bin (1):
- Cc11_g00510
